LPS lipid A biosynthesis in Devosia riboflavina

Class: Bacterial outer membrane biogenesis. Proteins placed by automatic annotation (unreviewed entries).

Member: UDP-N-acetylglucosamine diphosphorylase (EC 2.7.7.23); glucosamine-1-phosphate N-acetyltransferase (EC 2.3.1.157). Genes: glmU (JP75_12215, A0A087M1K9)
  N-acetyl-alpha-D-glucosamine 1-phosphate + UTP + H(+) = UDP-N-acetyl-alpha-D-glucosamine + diphosphate [RHEA:13509]
  alpha-D-glucosamine 1-phosphate + acetyl-CoA = N-acetyl-alpha-D-glucosamine 1-phosphate + CoA + H(+) [RHEA:13725]
Member: UDP-3-O-(3-hydroxymyristoyl)glucosamine N-acyltransferase (EC 2.3.1.191). Genes: lpxD (JP75_02895, A0A087M6L3)
  a UDP-3-O-[(3R)-3-hydroxyacyl]-alpha-D-glucosamine + a (3R)-hydroxyacyl-[ACP] = a UDP-2-N,3-O-bis[(3R)-3-hydroxyacyl]-alpha-D-glucosamine + holo-[ACP] + H(+) [RHEA:53836]
